One subsystem of EMBL GEMs Microbacterium indicum DSM 19969, a genome-scale metabolic model of Microbacterium indicum DSM 19969: 13 reactions and 23 genes.
The model file names no subsystems; reactions are grouped by the subsystem or pathway that their identifiers have in BiGG, VMH, KEGG or MetaCyc, so a group may be only a fragment of its pathway.

1. Aspartate kinase, EC 2.7.2.4
   L-Aspartate + ATP <=> 4-Phospho-L-aspartate + ADP  (cytosol)
   Genes: WP_029149428.1

2. Aspartate-semialdehyde dehydrogenase, EC 1.2.1.11
   L-Aspartate 4-semialdehyde + Nicotinamide adenine dinucleotide phosphate + Phosphate <=> 4-Phospho-L-aspartate + H+ + Nicotinamide adenine dinucleotide phosphate - reduced  (cytosol)
   Genes: WP_029149426.1

3. L-allo-threonine dehydrogenase, EC 1.1.1.381
   L-Allo-threonine + Nicotinamide adenine dinucleotide phosphate <=> L-2-Amino-3-oxobutanoate + H+ + Nicotinamide adenine dinucleotide phosphate - reduced  (cytosol)
   Genes: WP_029149577.1 or WP_029150493.1 or WP_029150524.1

4. Homoserine dehydrogenase (NADPH), EC 1.1.1.3
   L-Homoserine + Nicotinamide adenine dinucleotide phosphate <=> L-Aspartate 4-semialdehyde + H+ + Nicotinamide adenine dinucleotide phosphate - reduced  (cytosol)
   Genes: WP_029151000.1

5. Dihydrodipicolinate synthase
   L-Aspartate 4-semialdehyde + Pyruvate => 2,3-Dihydrodipicolinate + H+ + 2 H2O  (cytosol)
   Genes: WP_029149422.1 or WP_029150354.1 or WP_029150719.1 or WP_029151148.1

6. Dihydrodipicolinate reductase (NADPH), EC 1.3.1.26
   2,3-Dihydrodipicolinate + H+ + Nicotinamide adenine dinucleotide phosphate - reduced => Nicotinamide adenine dinucleotide phosphate + 2,3,4,5-Tetrahydrodipicolinate  (cytosol)
   Genes: WP_029150724.1

7. Tetrahydrodipicolinate succinylase, EC 2.3.1.117
   H2O + Succinyl-CoA + 2,3,4,5-Tetrahydrodipicolinate => Coenzyme A + N-Succinyl-2-L-amino-6-oxoheptanedioate  (cytosol)
   Genes: WP_029150133.1 or WP_029150987.1

8. Succinyldiaminopimelate transaminase, EC 2.6.1.17
   2-Oxoglutarate + N-Succinyl-LL-2,6-diaminoheptanedioate <=> L-Glutamate + N-Succinyl-2-L-amino-6-oxoheptanedioate  (cytosol)
   Genes: WP_029149210.1 or WP_029150962.1

9. Homoserine kinase, EC 2.7.1.39
   ATP + L-Homoserine => ADP + H+ + O-Phospho-L-homoserine  (cytosol)
   Genes: WP_029151001.1

10. Threonine synthase, EC 4.2.3.1
   H2O + O-Phospho-L-homoserine => Phosphate + L-Threonine  (cytosol)
   Genes: WP_029151002.1

11. Succinyl-diaminopimelate desuccinylase, EC 3.5.1.18
   H2O + N-Succinyl-LL-2,6-diaminoheptanedioate => LL-2,6-Diaminoheptanedioate + Succinate  (cytosol)
   Genes: WP_029149697.1 or WP_029150619.1 or WP_029150822.1 or WP_036320608.1

12. Diaminopimelate epimerase, EC 5.1.1.7
   LL-2,6-Diaminoheptanedioate <=> Meso-2,6-Diaminoheptanedioate  (cytosol)
   Genes: WP_029150706.1

13. Diaminopimelate decarboxylase, EC 4.1.1.20
   Meso-2,6-Diaminoheptanedioate + H+ => CO2 + L-Lysine  (cytosol)
   Genes: WP_029150999.1

Genes: WP_029149426.1, WP_029149428.1, WP_029149577.1, WP_029150493.1, WP_029150524.1, WP_029150999.1, WP_029150706.1, WP_029150724.1, WP_029149422.1, WP_029150354.1, WP_029150719.1, WP_029151148.1, WP_029151000.1, WP_029151001.1, WP_029149697.1, WP_029150619.1, WP_029150822.1, WP_036320608.1, WP_029149210.1, WP_029150962.1, WP_029150133.1, WP_029150987.1, WP_029151002.1

Subsystem: Threonine and Lysine Metabolism